# Predicted complex DCT-GLB1L2-ITPRIP
Organism: Homo sapiens
Complex Portal accession: CPX-18549

Components:
1. DCT (L-dopachrome tautomerase, UniProt P40126)
2. GLB1L2 (Beta-galactosidase-1-like protein 2, UniProt Q8IW92)
3. ITPRIP (Inositol 1,4,5-trisphosphate receptor-interacting protein, UniProt Q8IWB1)

hu.MAP: huMAP3_05697.1
Evidence: machine learning method evidence used in automatic assertion (ECO:0008004)